# Phenylalanine, tyrosine and tryptophan biosynthesis - Rhodopseudomonas boonkerdii
KEGG pathway rbk00400
Organism: Rhodopseudomonas boonkerdii (Prokaryotes > Bacteria > Alphaproteobacteria > Rhodopseudomonas)
Derived from the reference map by orthology, which does not show that the pathway is active here.
Class: Metabolism > Amino acid metabolism

## Shikimate pathway, phosphoenolpyruvate + erythrose-4P => chorismate (module M00022, complete in this genome)
Step 1: Phosphoenolpyruvate + D-Erythrose 4-phosphate => 2-Dehydro-3-deoxy-D-arabino-heptonate 7-phosphate. Phosphoenolpyruvate + D-Erythrose 4-phosphate + H2O <=> 2-Dehydro-3-deoxy-D-arabino-heptonate 7-phosphate + Orthophosphate (R01826, EC 2.5.1.54). Catalysed by 3-deoxy-7-phosphoheptulonate synthase: E0H22_11105.
Step 2: 2-Dehydro-3-deoxy-D-arabino-heptonate 7-phosphate => 3-Dehydroquinate. 2-Dehydro-3-deoxy-D-arabino-heptonate 7-phosphate <=> 3-Dehydroquinate + Orthophosphate (R03083, EC 4.2.3.4). Catalysed by 3-dehydroquinate synthase: E0H22_22320.
Step 3: 3-Dehydroquinate <=> 3-Dehydroshikimate. 3-Dehydroquinate <=> 3-Dehydroshikimate + H2O (R03084, EC 4.2.1.10). Catalysed by 3-dehydroquinate dehydratase II: aroQ (E0H22_15180), aroQ (E0H22_15255).
Step 4: 3-Dehydroshikimate <=> Shikimate. Shikimate + NADP+ <=> 3-Dehydroshikimate + NADPH + H+ (R02413, EC 1.1.1.25). Catalysed by shikimate dehydrogenase: E0H22_07045.
Step 5: Shikimate => Shikimate 3-phosphate. ATP + Shikimate <=> ADP + Shikimate 3-phosphate (R02412, EC 2.7.1.71). Catalysed by shikimate kinase: E0H22_22325.
Step 6: Shikimate 3-phosphate <=> 5-O-(1-Carboxyvinyl)-3-phosphoshikimate. Phosphoenolpyruvate + Shikimate 3-phosphate <=> Orthophosphate + 5-O-(1-Carboxyvinyl)-3-phosphoshikimate (R03460, EC 2.5.1.19). Catalysed by 3-phosphoshikimate 1-carboxyvinyltransferase: aroA (E0H22_01805).
Step 7: 5-O-(1-Carboxyvinyl)-3-phosphoshikimate => Chorismate. 5-O-(1-Carboxyvinyl)-3-phosphoshikimate <=> Chorismate + Orthophosphate (R01714, EC 4.2.3.5). Catalysed by chorismate synthase: E0H22_20835.

## Tryptophan biosynthesis, chorismate => tryptophan (module M00023, complete in this genome)
Step 1: Chorismate => Anthranilate. Chorismate + Ammonia <=> Anthranilate + Pyruvate + H2O (R00985, EC 4.1.3.27). Catalysed by anthranilate synthase: E0H22_20505. Alternatively: Chorismate + L-Glutamine <=> Anthranilate + Pyruvate + L-Glutamate (R00986, EC 4.1.3.27). Catalysed by anthranilate synthase: E0H22_20505.
Step 2: Anthranilate <=> N-(5-Phospho-D-ribosyl)anthranilate. N-(5-Phospho-D-ribosyl)anthranilate + Diphosphate <=> Anthranilate + 5-Phospho-alpha-D-ribose 1-diphosphate (R01073, EC 2.4.2.18). Catalysed by anthranilate phosphoribosyltransferase: trpD (E0H22_12980).
Step 3: N-(5-Phospho-D-ribosyl)anthranilate <=> 1-(2-Carboxyphenylamino)-1-deoxy-D-ribulose 5-phosphate (R03509, EC 5.3.1.24). Catalysed by phosphoribosylanthranilate isomerase: E0H22_01835.
Step 4: 1-(2-Carboxyphenylamino)-1-deoxy-D-ribulose 5-phosphate <=> Indoleglycerol phosphate. 1-(2-Carboxyphenylamino)-1-deoxy-D-ribulose 5-phosphate <=> Indoleglycerol phosphate + CO2 + H2O (R03508, EC 4.1.1.48). Catalysed by indole-3-glycerol phosphate synthase: trpC (E0H22_12975).
Step 5: Indoleglycerol phosphate <=> L-Tryptophan. L-Serine + Indoleglycerol phosphate <=> L-Tryptophan + D-Glyceraldehyde 3-phosphate + H2O (R02722, EC 4.2.1.20). Catalysed by tryptophan synthase alpha chain: E0H22_01845; tryptophan synthase beta chain: trpB (E0H22_01840).

## Further reactions
Prephenate => Phenylpyruvate. Prephenate <=> Phenylpyruvate + H2O + CO2 (R01373, EC 4.2.1.51). Catalysed by prephenate dehydratase: E0H22_21460.
Phenylpyruvate <=> L-Phenylalanine. L-Phenylalanine + 2-Oxoglutarate <=> Phenylpyruvate + L-Glutamate (R00694, EC 2.6.1.1, 2.6.1.9). Catalysed by aspartate aminotransferase: E0H22_23445, E0H22_07010; histidinol-phosphate aminotransferase: E0H22_23655.
Prephenate <=> 3-(4-Hydroxyphenyl)pyruvate. Prephenate + NAD+ <=> 3-(4-Hydroxyphenyl)pyruvate + CO2 + NADH + H+ (R01728, EC 1.3.1.12). Catalysed by cyclohexadieny/prephenate dehydrogenase: E0H22_23660.
3-(4-Hydroxyphenyl)pyruvate <=> L-Tyrosine. L-Tyrosine + 2-Oxoglutarate <=> 3-(4-Hydroxyphenyl)pyruvate + L-Glutamate (R00734, EC 2.6.1.1, 2.6.1.9). Catalysed by aspartate aminotransferase: E0H22_23445, E0H22_07010; histidinol-phosphate aminotransferase: E0H22_23655.
L-Arogenate => L-Tyrosine. L-Arogenate + NAD+ <=> L-Tyrosine + CO2 + NADH + H+ (R00732, EC 1.3.1.43). Catalysed by cyclohexadieny/prephenate dehydrogenase: E0H22_23660.
L-Arogenate => L-Phenylalanine. L-Arogenate <=> L-Phenylalanine + H2O + CO2 (R00691, EC 4.2.1.51). Catalysed by prephenate dehydratase: E0H22_21460.
3-Dehydroshikimate => 3,4-Dihydroxybenzoate. 3-Dehydroshikimate <=> 3,4-Dihydroxybenzoate + H2O (R01627, EC 4.2.1.118). Catalysed by 3-dehydroshikimate dehydratase: E0H22_07545, E0H22_04410.
Shikimate <=> 3-Dehydroshikimate. Shikimate + NAD+ <=> 3-Dehydroshikimate + NADH + H+ (R06847, EC 1.1.1.24). Catalysed by quinate/shikimate dehydrogenase (NAD+): E0H22_07575.
Indoleglycerol phosphate <=> Indole. Indoleglycerol phosphate <=> Indole + D-Glyceraldehyde 3-phosphate (R02340, EC 4.2.1.20). Catalysed by tryptophan synthase alpha chain: E0H22_01845; tryptophan synthase beta chain: trpB.
Indole => L-Tryptophan. L-Serine + Indole <=> L-Tryptophan + H2O (R00674, EC 4.2.1.20). Catalysed by tryptophan synthase alpha chain: E0H22_01845; tryptophan synthase beta chain: trpB.
L-Phenylalanine => L-Tyrosine. Tetrahydrobiopterin + L-Phenylalanine + Oxygen <=> Dihydrobiopterin + L-Tyrosine + H2O (R01795, EC 1.14.16.1). Catalysed by phenylalanine-4-hydroxylase: E0H22_10415.
Quinate <=> 3-Dehydroquinate. Quinate + NAD+ <=> 3-Dehydroquinate + NADH + H+ (R01872, EC 1.1.1.24). Catalysed by quinate/shikimate dehydrogenase (NAD+): E0H22_07575.

## Modules complete in this genome
Shikimate pathway, phosphoenolpyruvate + erythrose-4P => chorismate (M00022)
Tryptophan biosynthesis, chorismate => tryptophan (M00023)
